Organism: Rhabdornis inornatus. Proteins placed by automatic annotation (unreviewed entries).

Member: L-serine-phosphatidylethanolamine phosphatidyltransferase (EC 2.7.8.29). Genes: Ptdss1_1 (RHAINO_R03463, A0A7K9KVP3)
  a 1,2-diacyl-sn-glycero-3-phosphoethanolamine + L-serine = a 1,2-diacyl-sn-glycero-3-phospho-L-serine + ethanolamine [RHEA:27606]
  1-(1Z-octadecenyl)-2-(4Z,7Z,10Z,13Z,16Z,19Z-docosahexaenoyl)-sn-glycero-3-phosphoethanolamine + L-serine = 1-(1Z-octadecenyl)-2-(4Z,7Z,10Z,13Z,16Z,19Z-docosahexaenoyl)-sn-glycero-3-phospho-L-serine + ethanolamine [RHEA:41496]
  1-octadecanoyl-2-(5Z,8Z,11Z,14Z)-eicosatetraenoyl-sn-glycero-3-phosphoethanolamine + L-serine = 1-octadecanoyl-2-(5Z,8Z,11Z,14Z)-eicosatetraenoyl-sn-glycero-3-phosphoserine + ethanolamine [RHEA:41500]
  1-octadecanoyl-2-(9Z-octadecenoyl)-sn-glycero-3-phosphoethanolamine + L-serine = 1-octadecanoyl-2-(9Z-octadecenoyl)-sn-glycero-3-phospho-L-serine + ethanolamine [RHEA:40795]
  1-hexadecanoyl-2-(9Z-octadecenoyl)-sn-glycero-3-phosphoethanolamine + L-serine = 1-hexadecanoyl-2-(9Z-octadecenoyl)-sn-glycero-3-phospho-L-serine + ethanolamine [RHEA:41484]
  1-octadecanoyl-2-(4Z,7Z,10Z,13Z,16Z,19Z-docosahexaenoyl)-sn-glycero-3-phosphoethanolamine + L-serine = 1-octadecanoyl-2-(4Z,7Z,10Z,13Z,16Z,19Z-docosahexaenoyl)-sn-glycero-3-phosphoserine + ethanolamine [RHEA:41492]
  1-hexadecanoyl-2-(4Z,7Z,10Z,13Z,16Z,19Z-docosahexaenoyl)-sn-glycero-3-phosphoethanolamine + L-serine = 1-hexadecanoyl-2-(4Z,7Z,10Z,13Z,16Z,19Z-docosahexaenoyl)-sn-glycero-3-phosphoserine + ethanolamine [RHEA:41488]
  1-(1Z-octadecenyl)-2-(5Z,8Z,11Z,14Z- eicosatetraenoyl)-sn-glycero-3-phosphoethanolamine + L-serine = 1-(1Z-octadecenyl)-2-(5Z,8Z,11Z,14Z-eicosatetraenoyl)-sn-glycero-3-phospho-L-serine + ethanolamine [RHEA:41604]
  1-(1Z-octadecenyl)-2-(9Z-octadecenoyl)-sn-glycero-3-phosphoethanolamine + L-serine = 1-(1Z-octadecenyl)-2-(9Z-octadecenoyl)-sn-glycero-3-phospho-L-serine + ethanolamine [RHEA:41600]
Member: L-serine-phosphatidylethanolamine phosphatidyltransferase (EC 2.7.8.29). Genes: Ptdss1_0 (RHAINO_R03900, A0A7K9KQF8)
  a 1,2-diacyl-sn-glycero-3-phosphoethanolamine + L-serine = a 1,2-diacyl-sn-glycero-3-phospho-L-serine + ethanolamine [RHEA:27606]
  a 1,2-diacyl-sn-glycero-3-phosphocholine + L-serine = a 1,2-diacyl-sn-glycero-3-phospho-L-serine + choline [RHEA:45088]

Pathway: phosphatidylserine biosynthesis (phospholipid metabolism) in Rhabdornis inornatus.
